Pathway: DNA replication - Raineyella fluvialis
KEGG pathway rain03030
Organism: Raineyella fluvialis (Prokaryotes > Bacteria > Actinomycetota > Raineyella)
Genes are placed on KEGG's reference pathway by orthology. The organism may not use every step.
Class: Genetic Information Processing > Replication and repair

A complex network of interacting proteins and enzymes is required for DNA replication. Generally, DNA replication follows a multistep enzymatic pathway. At the DNA replication fork, a DNA helicase (DnaB or MCM complex) precedes the DNA synthetic machinery and unwinds the duplex parental DNA in cooperation with the SSB or RPA. On the leading strand, replication occurs continuously in a 5 to 3 direction, whereas on the lagging strand, DNA replication occurs discontinuously by synthesis and joining of short Okazaki fragments. In prokaryotes, the leading strand replication apparatus consists of a DNA polymerase (pol III core), a sliding clamp (beta), and a clamp loader (gamma delta complex). The DNA primase (DnaG) is needed to form RNA primers. Normally, during replication of the lagging-strand DNA template, an RNA primer is removed either by an RNase H or by the 5 to 3 exonuclease activity of DNA pol I, and the DNA ligase joins the Okazaki fragments. In eukaryotes, three DNA polymerases (alpha, delta, and epsilon) have been identified. DNA primase forms a permanent complex with DNA polymerase alpha. PCNA and RFC function as a clamp and a clamp loader. FEN 1 and RNase H1 remove the RNA from the Okazaki fragments and DNA ligase I joins the DNA.

Genes:
- Rai3103_11615: endonuclease [K02342; EC 2.7.7.7]
- Rai3103_00410: hypothetical protein [K02342; EC 2.7.7.7]
- dnaE (Rai3103_13485): DNA polymerase III subunit alpha [K02337; EC 2.7.7.7]
- Rai3103_03390: DNA polymerase III subunit gamma and tau [K02343; EC 2.7.7.7]
- Rai3103_09705: hypothetical protein [K02341; EC 2.7.7.7]
- holA (Rai3103_12320): DNA polymerase III subunit delta [K02340; EC 2.7.7.7]
- Rai3103_06115: DNA polymerase III subunit beta [K02338; EC 2.7.7.7]
- dnaB (Rai3103_07150): replicative DNA helicase [K02314; EC 5.6.2.3]
- Rai3103_12645: DNA primase [K02316; EC 2.7.7.101]
- ssb (Rai3103_05520): single-stranded DNA-binding protein [K03111]
- ssb (Rai3103_00305): single-stranded DNA-binding protein [K03111]
- Rai3103_11145: DUF4440 domain-containing protein [K03469; EC 3.1.26.4]
- Rai3103_16180: ribonuclease HII [K03470; EC 3.1.26.4]
- polA (Rai3103_11845): DNA polymerase I [K02335; EC 2.7.7.7]
- ligA (Rai3103_13385): NAD-dependent DNA ligase LigA [K01972; EC 6.5.1.2]
